# Glycosaminoglycan degradation - Aspergillus fischeri
KEGG pathway nfi00531
Organism: Aspergillus fischeri (Eukaryotes > Fungi > Ascomycetes > Eurotiomycetes)
Projected from a reference pathway through KEGG orthologs, so not all of it need apply to this organism.
Class: Metabolism > Glycan biosynthesis and metabolism

Reactions
- (GlcA)2 (GlcNAc)2 (S)2 => (GlcA)2 (GlcNAc)1 (S)2. G13038 + H2O <=> G13039 + N-Acetyl-D-glucosamine (R07816, EC 3.2.1.50). Catalysed by alpha-N-acetylglucosaminidase: NFIA_084910.
- (Gal)1 (GlcNAc)2 (S)1 => (Gal)1 (GlcNAc)1 (S)1. G13074 + H2O <=> G01391 + N-Acetyl-D-glucosamine (R07809, EC 3.2.1.52). Catalysed by hexosaminidase: NFIA_032880, NFIA_097830.
- (Gal)1 (GlcNAc)2 (S)2 => (Gal)1 (GlcNAc)1 (S)1. G13073 + H2O <=> G01391 + N-Acetyl-D-glucosamine 6-sulfate (R07810, EC 3.2.1.52). Catalysed by hexosaminidase: NFIA_032880, NFIA_097830.
- (GlcA)1 (GlcNAc)2 <=> (GlcA)1 (GlcNAc)1. G00711 + H2O <=> G10008 + N-Acetyl-D-glucosamine (R10831, EC 3.2.1.52). Catalysed by beta-N-acetylhexosaminidase: NFIA_065550, NFIA_096770.
